A KEGG organism pathway
Organism: Algimonas porphyrae (Prokaryotes > Bacteria > Alphaproteobacteria > Algimonas)
Projected from a reference pathway through KEGG orthologs, so not all of it need apply to this organism.
Only part of this genome's gene assignments is listed here.

[Reactions]
2-Hydroxy-5-carboxymethylmuconate semialdehyde <=> 5-Carboxymethyl-2-hydroxymuconate. 2-Hydroxy-5-carboxymethylmuconate semialdehyde + NAD+ + H2O <=> 5-Carboxymethyl-2-hydroxymuconate + NADH + H+ (R04418, EC 1.2.1.60). Catalysed by 5-carboxymethyl-2-hydroxymuconic-semialdehyde dehydrogenase: hpaE (AB6B39_04635).
Tyramine => 4-Hydroxyphenylacetaldehyde. Tyramine + H2O + Oxygen <=> 4-Hydroxyphenylacetaldehyde + Ammonia + Hydrogen peroxide (R02382, EC 1.4.3.4). Catalysed by monoamine oxidase: AB6B39_10780.
2-Hydroxyhepta-2,4-dienedioate => 2,4-Dihydroxyhept-2-enedioate. 2-Hydroxyhepta-2,4-dienedioate + H2O <=> 2,4-Dihydroxyhept-2-enedioate (R06897, EC 4.2.1.-). Catalysed by 2-oxo-hept-3-ene-1,7-dioate hydratase: hpaH (AB6B39_04485).
2-Oxohept-3-enedioate => 2,4-Dihydroxyhept-2-enedioate. 2-Oxohept-3-enedioate + H2O <=> 2,4-Dihydroxyhept-2-enedioate (R04132, EC 4.2.1.-). Catalysed by 2-oxo-hept-3-ene-1,7-dioate hydratase: hpaH.
Dopamine => 3,4-Dihydroxyphenylacetaldehyde. Dopamine + H2O + Oxygen <=> 3,4-Dihydroxyphenylacetaldehyde + Ammonia + Hydrogen peroxide (R04300, EC 1.4.3.4). Catalysed by monoamine oxidase: AB6B39_10780.
3-Methoxytyramine => 3-Methoxy-4-hydroxyphenylacetaldehyde. 3-Methoxytyramine + H2O + Oxygen <=> 3-Methoxy-4-hydroxyphenylacetaldehyde + Hydrogen peroxide + Ammonia (R04890, EC 1.4.3.4). Catalysed by monoamine oxidase: AB6B39_10780.
L-Noradrenaline => 3,4-Dihydroxymandelaldehyde. L-Noradrenaline + H2O + Oxygen <=> 3,4-Dihydroxymandelaldehyde + Ammonia + Hydrogen peroxide (R02532, EC 1.4.3.4). Catalysed by monoamine oxidase: AB6B39_10780.
L-Normetanephrine => 3-Methoxy-4-hydroxyphenylglycolaldehyde. L-Normetanephrine + H2O + Oxygen <=> 3-Methoxy-4-hydroxyphenylglycolaldehyde + Ammonia + Hydrogen peroxide (R04893, EC 1.4.3.4). Catalysed by monoamine oxidase: AB6B39_10780.
L-Adrenaline => 3,4-Dihydroxymandelaldehyde. L-Adrenaline + H2O + Oxygen <=> 3,4-Dihydroxymandelaldehyde + Methylamine + Hydrogen peroxide (R02919, EC 1.4.3.4). Catalysed by monoamine oxidase: AB6B39_10780.
L-Metanephrine => 3-Methoxy-4-hydroxyphenylglycolaldehyde. L-Metanephrine + H2O + Oxygen <=> 3-Methoxy-4-hydroxyphenylglycolaldehyde + Hydrogen peroxide + Methylamine (R04894, EC 1.4.3.4). Catalysed by monoamine oxidase: AB6B39_10780.

The pathway described above: Tyrosine metabolism - Algimonas porphyrae
KEGG pathway apop00350
Class: Metabolism > Amino acid metabolism
